Organism: Mus musculus (translated from human by orthology)
Modification: phosphorylation

Substrates and sites (the sources may list a subunit or partner of the modifying enzyme):
1. Vcp: Tyr796 [SIGNOR; PMID 10364224]; Tyr805 [SIGNOR; PMID 10364224]

Enzyme: Ptpn3
Protein name: Tyrosine-protein phosphatase non-receptor type 3